GMP biosynthesis in Prevotella micans F0438

Class: Purine metabolism. Proteins placed by automatic annotation (unreviewed entries).

Sub-pathway: GMP from XMP (L-Gln route)
Step 1 of 1: GMP synthase (glutamine-hydrolyzing) (EC 6.3.5.2). Genes: guaA (HMPREF9140_01616, H1Q3X8)
  XMP + L-glutamine + ATP + H2O = GMP + L-glutamate + AMP + diphosphate + 2 H(+) [RHEA:11680]
